Organism: Haematospirillum jordaniae H5569, genome GCF_001611975.1 (Alphaproteobacteria); 2 of 24 orthologous groups of one pathway present.

- CobT2, Cobalamin biosynthesis cobaltochelatase CobT subunit (COG4547; EC 6.6.1.2): AY555_RS01695 (WP_066132591.1, 637 aa)
  hydrogenobyrinate a,c-diamide + Co(2+) + ATP + H2O = cob(II)yrinate a,c diamide + ADP + phosphate + 5 H(+)
- PduO, Cob(II)alamin adenosyltransferase (COG2096; EC 2.5.1.17): AY555_RS03535 (WP_066133535.1, 199 aa)
  (1) 2 cob(II)alamin + reduced [electron-transfer flavoprotein] + 2 ATP = 2 adenosylcob(III)alamin + 2 triphosphate + oxidized [electron-transfer flavoprotein] + 3 H(+). (2) 2 cob(II)yrinate a,c diamide + reduced [electron-transfer flavoprotein] + 2 ATP = 2 adenosylcob(III)yrinate a,c-diamide + 2 triphosphate + oxidized [electron-transfer flavoprotein] + 3 H(+)
Not found in this genome: CysG (COG0007), CobF (COG2243), CobJ (COG1010), CobM (COG2875), CobK (COG2099), CobL (COG2241), CobL (COG2242), CobH (COG2082), CobB (COG1797), CobN (COG1429), BtuR (COG2109), CobQ (COG1492), CbiB (COG1270), CobY (COG2266), CobU (COG2087), CobS (COG0368), CbiK (COG4822), SirB (COG2138), CbiG (COG2073), CbiD (COG1903), CobT (COG2038), CbiZ (COG1865)

Pathway or system: Cobalamine/B12 biosynthesis.
